Protein glycosylation in Oryctolagus cuniculus

Class: Protein modification. Proteins placed by automatic annotation (unreviewed entries).

Member: D-ribitol-5-phosphate cytidylyltransferase (EC 2.7.7.40). Genes: CRPPA (U3KNT5)
  D-ribitol 5-phosphate + CTP + H(+) = CDP-L-ribitol + diphosphate [RHEA:12456]
  D-ribulose 5-phosphate + CTP + H(+) = CDP-D-ribulose + diphosphate [RHEA:53612]
  D-ribose 5-phosphate + CTP + H(+) = CDP-D-ribose + diphosphate [RHEA:53872]
Member: alpha-1,6-mannosyl-glycoprotein 2-beta-N-acetylglucosaminyltransferase (EC 2.4.1.143). Genes: ENSOCUG00000015463.1 (G1T9H4)
  an N(4)-{beta-D-GlcNAc-(1->2)-alpha-D-Man-(1->3)-[alpha-D-Man-(1->6)]-beta-D-Man-(1->4)-beta-D-GlcNAc-(1->4)-beta-D-GlcNAc}-L-asparaginyl-[protein] + UDP-N-acetyl-alpha-D-glucosamine = N(4)-{beta-D-GlcNAc-(1->2)-alpha-D-Man-(1->3)-[beta-D-GlcNAc-(1->2)-alpha-D-Man-(1->6)]-beta-D-Man-(1->4)-beta-D-GlcNAc-(1->4)-beta-D-GlcNAc}-L-asparaginyl-[protein] + UDP + H(+) [RHEA:12941]
Member: glycoprotein 6-alpha-L-fucosyltransferase (EC 2.4.1.68). Genes: ENSOCUG00000004667.4 (G1SM99)
  N(4)-{beta-D-GlcNAc-(1->2)-alpha-D-Man-(1->3)-[beta-D-GlcNAc-(1->2)-alpha-D-Man-(1->6)]-beta-D-Man-(1->4)-beta-D-GlcNAc-(1->4)-beta-D-GlcNAc}-L-asparaginyl-[protein] + GDP-beta-L-fucose = an N(4)-{beta-D-GlcNAc-(1->2)-alpha-D-Man-(1->3)-[beta-D-GlcNAc-(1->2)-alpha-D-Man-(1->6)]-beta-D-Man-(1->4)-beta-D-GlcNAc-(1->4)-[alpha-L-Fuc-(1->6)]-beta-D-GlcNAc}-L-asparaginyl-[protein] + GDP + H(+) [RHEA:12985]
Member: UDP-N-acetylglucosamine--dolichyl-phosphate N-acetylglucosaminephosphotransferase (EC 2.7.8.15). Genes: DPAGT1 (G1U5S7)
  a di-trans,poly-cis-dolichyl phosphate + UDP-N-acetyl-alpha-D-glucosamine = an N-acetyl-alpha-D-glucosaminyl-diphospho-di-trans,poly-cis-dolichol + UMP [RHEA:13289]
Member: dolichyldiphosphatase (EC 3.6.1.43). Genes: ENSOCUG00000027372.3 (G1TQK4)
  a di-trans,poly-cis-dolichyl diphosphate + H2O = a di-trans,poly-cis-dolichyl phosphate + phosphate + H(+) [RHEA:14385]
Member: xylosylprotein 4-beta-galactosyltransferase (EC 2.4.1.133). Genes: B4GALT7 (G1SIV5)
  3-O-(beta-D-xylosyl)-L-seryl-[protein] + UDP-alpha-D-galactose = 3-O-(beta-D-galactosyl-(1->4)-beta-D-xylosyl)-L-seryl-[protein] + UDP + H(+) [RHEA:15297]
Member: N-acetylgalactosaminide beta-1,3-galactosyltransferase (EC 2.4.1.122). Genes: C1GALT1 (G1U486)
  an N-acetyl-alpha-D-galactosaminyl derivative + UDP-alpha-D-galactose = a beta-D-galactosyl-(1->3)-N-acetyl-alpha-D-galactosaminyl derivative + UDP + H(+) [RHEA:15621]
  a 3-O-[N-acetyl-alpha-D-galactosaminyl]-L-threonyl-[protein] + UDP-alpha-D-galactose = a 3-O-[beta-D-galactosyl-(1->3)-N-acetyl-alpha-D-galactosaminyl]-L-threonyl-[protein] + UDP + H(+) [RHEA:56196]
  a 3-O-[N-acetyl-alpha-D-galactosaminyl]-L-seryl-[protein] + UDP-alpha-D-galactose = a 3-O-[beta-D-galactosyl-(1->3)-N-acetyl-alpha-D-galactosaminyl]-L-seryl-[protein] + UDP + H(+) [RHEA:56200]
Member: N-acetylgalactosaminide beta-1,3-galactosyltransferase (EC 2.4.1.122). Genes: ENSOCUG00000027867.2 (G1TN73)
  an N-acetyl-alpha-D-galactosaminyl derivative + UDP-alpha-D-galactose = a beta-D-galactosyl-(1->3)-N-acetyl-alpha-D-galactosaminyl derivative + UDP + H(+) [RHEA:15621]
  a 3-O-[N-acetyl-alpha-D-galactosaminyl]-L-seryl-[protein] + UDP-alpha-D-galactose = a 3-O-[beta-D-galactosyl-(1->3)-N-acetyl-alpha-D-galactosaminyl]-L-seryl-[protein] + UDP + H(+) [RHEA:56200]
  a 3-O-[N-acetyl-alpha-D-galactosaminyl]-L-threonyl-[protein] + UDP-alpha-D-galactose = a 3-O-[beta-D-galactosyl-(1->3)-N-acetyl-alpha-D-galactosaminyl]-L-threonyl-[protein] + UDP + H(+) [RHEA:56196]
Member: alpha-1,6-mannosyl-glycoprotein 6-beta-N-acetylglucosaminyltransferase (EC 2.4.1.155). Genes: MGAT5 (G1T0M0), ENSOCUG00000023451.3 (G1TGI4)
  N(4)-{beta-D-GlcNAc-(1->2)-[beta-D-GlcNAc-(1->4)]-alpha-D-Man-(1->3)-[beta-D-GlcNAc-(1->2)-alpha-D-Man-(1->6)]-beta-D-Man-(1->4)-beta-D-GlcNAc-(1->4)-beta-D-GlcNAc}-L-asparaginyl-[protein] + UDP-N-acetyl-alpha-D-glucosamine = N(4)-{beta-D-GlcNAc-(1->2)-[beta-D-GlcNAc-(1->4)]-alpha-D-Man-(1->3)-[beta-D-GlcNAc-(1->2)-[beta-D-GlcNAc-(1->6)]-alpha-D-Man-(1->6)]-beta-D-Man-(1->4)-beta-D-GlcNAc-(1->4)-beta-D-GlcNAc}-L-asparaginyl-[protein] + UDP + H(+) [RHEA:16921]
Member: dolichyl-phosphate-mannose--protein mannosyltransferase (EC 2.4.1.109). Genes: NGB (G1SPM8)
  a di-trans,poly-cis-dolichyl beta-D-mannosyl phosphate + L-seryl-[protein] = 3-O-(alpha-D-mannosyl)-L-seryl-[protein] + a di-trans,poly-cis-dolichyl phosphate + H(+) [RHEA:17377]
  a di-trans,poly-cis-dolichyl beta-D-mannosyl phosphate + L-threonyl-[protein] = 3-O-(alpha-D-mannosyl)-L-threonyl-[protein] + a di-trans,poly-cis-dolichyl phosphate + H(+) [RHEA:53396]
Member: N-acetyllactosamine synthase (EC 2.4.1.90). Genes: ENSOCUG00000005897.4 (G1SPW8), B4GALT4 (G1SUW5), SMU1 (A0A5F9C3S6)
  N-acetyl-D-glucosamine + UDP-alpha-D-galactose = beta-D-galactosyl-(1->4)-N-acetyl-D-glucosamine + UDP + H(+) [RHEA:17745]
Member: N-acetyllactosamine synthase (EC 2.4.1.90); neolactotriaosylceramide beta-1,4-galactosyltransferase (EC 2.4.1.275); beta-N-acetylglucosaminylglycopeptide beta-1,4-galactosyltransferase (EC 2.4.1.38). Genes: B4GALT3 (G1SHH4)
  N-acetyl-D-glucosamine + UDP-alpha-D-galactose = beta-D-galactosyl-(1->4)-N-acetyl-D-glucosamine + UDP + H(+) [RHEA:17745]
  a beta-D-GlcNAc-(1->3)-beta-D-Gal-(1->4)-beta-D-Glc-(1<->1)-Cer(d18:1(4E)) + UDP-alpha-D-galactose = a neolactoside nLc4Cer(d18:1(4E)) + UDP + H(+) [RHEA:31499]
  an N-acetyl-beta-D-glucosaminyl derivative + UDP-alpha-D-galactose = a beta-D-galactosyl-(1->4)-N-acetyl-beta-D-glucosaminyl derivative + UDP + H(+) [RHEA:22932]
  a neolactoside IV(3)-beta-GlcNAc-nLc4Cer + UDP-alpha-D-galactose = a neolactoside nLc6Cer + UDP + H(+) [RHEA:62548]
  a beta-D-glucosylceramide + UDP-alpha-D-galactose = a beta-D-galactosyl-(1->4)-beta-D-glucosyl-(1<->1)-ceramide + UDP + H(+) [RHEA:62552]
Member: N-acetylglucosaminyl-proteoglycan 4-beta-glucuronosyltransferase (EC 2.4.1.225). Genes: EXT1 (G1T8X8)
  3-O-{alpha-D-GlcNAc-[(1->4)-beta-D-GlcA-(1->4)-alpha-D-GlcNAc](n)-(1->4)-beta-D-GlcA-(1->3)-beta-D-Gal-(1->3)-beta-D-Gal-(1->4)-beta-D-Xyl}-L-seryl-[protein] + UDP-alpha-D-glucuronate = 3-O-{[(1->4)-beta-D-GlcA-(1->4)-alpha-D-GlcNAc](n+1)-(1->4)-beta-D-GlcA-(1->3)-beta-D-Gal-(1->3)-beta-D-Gal-(1->4)-beta-D-Xyl}-L-seryl-[protein] + UDP + H(+) [RHEA:20908]
Member: dolichyl-phosphate beta-D-mannosyltransferase (EC 2.4.1.83). Genes: DPM1 (G1T7Y5)
  a di-trans,poly-cis-dolichyl phosphate + GDP-alpha-D-mannose = a di-trans,poly-cis-dolichyl beta-D-mannosyl phosphate + GDP [RHEA:21184]
Member: dolichyl-diphosphooligosaccharide--protein glycotransferase (EC 2.4.99.18). Genes: ENSOCUG00000011918.4 (G1T284), CHEK1 (G1T7W7)
  a di-trans,poly-cis-dolichyl diphosphooligosaccharide + L-asparaginyl-[protein] = N(4)-(oligosaccharide-(1->4)-N-acetyl-beta-D-glucosaminyl-(1->4)-N-acetyl-beta-D-glucosaminyl)-L-asparaginyl-[protein] + a di-trans,poly-cis-dolichyl diphosphate + H(+) [RHEA:22980]
Member: galactosylgalactosylxylosylprotein 3-beta-glucuronosyltransferase (EC 2.4.1.135). Genes: B3GAT1 (G1SQC3), B3GAT2 (G1TD37), B3GAT3 (G1TDA9)
  3-O-(beta-D-galactosyl-(1->3)-beta-D-galactosyl-(1->4)-beta-D-xylosyl)-L-seryl-[protein] + UDP-alpha-D-glucuronate = 3-O-(beta-D-GlcA-(1->3)-beta-D-Gal-(1->3)-beta-D-Gal-(1->4)-beta-D-Xyl)-L-seryl-[protein] + UDP + H(+) [RHEA:24168]
Member: GDP-Man:Man2GlcNAc2-PP-dolichol alpha-1,6-mannosyltransferase (EC 2.4.1.257); GDP-Man:Man1GlcNAc2-PP-dolichol alpha-1,3-mannosyltransferase (EC 2.4.1.132). Genes: ALG2 (G1SPF4)
  an alpha-D-Man-(1->3)-beta-D-Man-(1->4)-beta-D-GlcNAc-(1->4)-alpha-D-GlcNAc-diphospho-di-trans,poly-cis-dolichol + GDP-alpha-D-mannose = an alpha-D-Man-(1->3)-[alpha-D-Man-(1->6)]-beta-D-Man-(1->4)-beta-D-GlcNAc-(1->4)-alpha-D-GlcNAc-diphospho-di-trans,poly-cis-dolichol + GDP + H(+) [RHEA:29519]
  a beta-D-Man-(1->4)-beta-D-GlcNAc-(1->4)-alpha-D-GlcNAc-diphospho-di-trans,poly-cis-dolichol + GDP-alpha-D-mannose = an alpha-D-Man-(1->3)-beta-D-Man-(1->4)-beta-D-GlcNAc-(1->4)-alpha-D-GlcNAc-diphospho-di-trans,poly-cis-dolichol + GDP + H(+) [RHEA:29515]
  a beta-D-Man-(1->4)-beta-D-GlcNAc-(1->4)-alpha-D-GlcNAc-diphospho-di-trans,poly-cis-dolichol + GDP-alpha-D-mannose = an alpha-D-Man-(1->6)-beta-D-Man-(1->4)-beta-D-GlcNAc-(1->4)-alpha-D-GlcNAc-diphospho-di-trans,poly-cis-dolichol + GDP + H(+) [RHEA:79023]
  an alpha-D-Man-(1->6)-beta-D-Man-(1->4)-beta-D-GlcNAc-(1->4)-alpha-D-GlcNAc-diphospho-di-trans,poly-cis-dolichol + GDP-alpha-D-mannose = an alpha-D-Man-(1->3)-[alpha-D-Man-(1->6)]-beta-D-Man-(1->4)-beta-D-GlcNAc-(1->4)-alpha-D-GlcNAc-diphospho-di-trans,poly-cis-dolichol + GDP + H(+) [RHEA:79027]
Member: GDP-Man:Man3GlcNAc2-PP-dolichol alpha-1,2-mannosyltransferase (EC 2.4.1.131). Genes: ALG11 (G1U1G7)
  an alpha-D-Man-(1->3)-[alpha-D-Man-(1->6)]-beta-D-Man-(1->4)-beta-D-GlcNAc-(1->4)-alpha-D-GlcNAc-diphospho-di-trans,poly-cis-dolichol + 2 GDP-alpha-D-mannose = an alpha-D-Man-(1->2)-alpha-D-Man-(1->2)-alpha-D-Man-(1->3)-[alpha-D-Man-(1->6)]-beta-D-Man-(1->4)-beta-D-GlcNAc-(1->4)-alpha-D-GlcNAc-diphospho-di-trans,poly-cis-dolichol + 2 GDP + 2 H(+) [RHEA:29523]
Member: dolichyl-P-Man:Man5GlcNAc2-PP-dolichol alpha-1,3-mannosyltransferase (EC 2.4.1.258). Genes: ENSOCUG00000026514.2 (G1U3W0)
  an alpha-D-Man-(1->2)-alpha-D-Man-(1->2)-alpha-D-Man-(1->3)-[alpha-D-Man-(1->6)]-beta-D-Man-(1->4)-beta-D-GlcNAc-(1->4)-alpha-D-GlcNAc-diphospho-di-trans,poly-cis-dolichol + a di-trans,poly-cis-dolichyl beta-D-mannosyl phosphate = an alpha-D-Man-(1->2)-alpha-D-Man-(1->2)-alpha-D-Man-(1->3)-[alpha-D-Man-(1->3)-alpha-D-Man-(1->6)]-beta-D-Man-(1->4)-beta-D-GlcNAc-(1->4)-alpha-D-GlcNAc-diphospho-di-trans,poly-cis-dolichol + a di-trans,poly-cis-dolichyl phosphate + H(+) [RHEA:29527]
Member: dolichyl-P-Man:Man7GlcNAc2-PP-dolichol alpha-1,6-mannosyltransferase (EC 2.4.1.260). Genes: ENSOCUG00000014081.4 (G1T6N8)
  an alpha-D-Man-(1->2)-alpha-D-Man-(1->2)-alpha-D-Man-(1->3)-[alpha-D-Man-(1->2)-alpha-D-Man-(1->3)-alpha-D-Man-(1->6)]-beta-D-Man-(1->4)-beta-D-GlcNAc-(1->4)-alpha-D-GlcNAc-diphospho-di-trans,poly-cis-dolichol + a di-trans,poly-cis-dolichyl beta-D-mannosyl phosphate = an alpha-D-Man-(1->2)-alpha-D-Man-(1->2)-alpha-D-Man-(1->3)-[alpha-D-Man-(1->2)-alpha-D-Man-(1->3)-[alpha-D-Man-(1->6)]-alpha-D-Man-(1->6)]-beta-D-Man-(1->4)-beta-D-GlcNAc-(1->4)-alpha-D-GlcNAc-diphospho-di-trans,poly-cis-dolichol + a di-trans,poly-cis-dolichyl phosphate + H(+) [RHEA:29535]
Member: dolichyl-P-Glc:Man9GlcNAc2-PP-dolichol alpha-1,3-glucosyltransferase (EC 2.4.1.267). Genes: ALG6 (G1SCZ3)
  an alpha-D-Man-(1->2)-alpha-D-Man-(1->2)-alpha-D-Man-(1->3)-[alpha-D-Man-(1->2)-alpha-D-Man-(1->3)-[alpha-D-Man-(1->2)-alpha-D-Man-(1->6)]-alpha-D-Man-(1->6)]-beta-D-Man-(1->4)-beta-D-GlcNAc-(1->4)-alpha-D-GlcNAc-diphospho-di-trans,poly-cis-dolichol + a di-trans,poly-cis-dolichyl beta-D-glucosyl phosphate = an alpha-D-Glc-(1->3)-alpha-D-Man-(1->2)-alpha-D-Man-(1->2)-alpha-D-Man-(1->3)-[alpha-D-Man-(1->2)-alpha-D-Man-(1->3)-[alpha-D-Man-(1->2)-alpha-D-Man-(1->6)]-alpha-D-Man-(1->6)]-beta-D-Man-(1->4)-beta-D-GlcNAc-(1->4)-alpha-D-GlcNAc-diphospho-di-trans,poly-cis-dolichol + a di-trans,poly-cis-dolichyl phosphate + H(+) [RHEA:30635]
Member: glucosylceramide beta-1,4-galactosyltransferase (EC 2.4.1.274). Genes: ENSOCUG00000005982.4 (G1SQ25), B4GALT6 (G1T538)
  a beta-D-glucosyl-(1<->1')-N-acylsphing-4-enine + UDP-alpha-D-galactose = a beta-D-Gal-(1->4)-beta-D-Glc-(1<->1)-Cer(d18:1(4E)) + UDP + H(+) [RHEA:31495]
Member: protein O-mannose beta-1,4-N-acetylglucosaminyltransferase (EC 2.4.1.312). Genes: POMGNT2 (G1SQ30)
  3-O-(alpha-D-mannosyl)-L-threonyl-[protein] + UDP-N-acetyl-alpha-D-glucosamine = 3-O-(N-acetyl-beta-D-glucosaminyl-(1->4)-alpha-D-mannosyl)-L-threonyl-[protein] + UDP + H(+) [RHEA:37663]
Member. Genes: B4GAT1 (G1TRR7)
  3-O-[beta-D-Xyl-(1->4)-Rib-ol-P-Rib-ol-P-3-beta-D-GalNAc-(1->3)-beta-D-GlcNAc-(1->4)-(O-6-P-alpha-D-Man)]-Thr-[protein] + UDP-alpha-D-glucuronate = 3-O-[beta-D-GlcA-(1->3)-beta-D-Xyl-(1->4)-Rib-ol-P-Rib-ol-P-3-beta-D-GalNAc-(1->3)-beta-D-GlcNAc-(1->4)-(O-6-P-alpha-D-Man)]-Thr-[protein] + UDP + H(+) [RHEA:46860]
Member: type 1 galactoside alpha-(1,2)-fucosyltransferase (EC 2.4.1.69); type 2 galactoside alpha-(1,2)-fucosyltransferase (EC 2.4.1.344). Genes: Q29505
  a ganglioside GM1 + GDP-beta-L-fucose = a ganglioside Fuc-GM1 + GDP + H(+) [RHEA:48292]
  a neolactoside nLc4Cer(d18:1(4E)) + GDP-beta-L-fucose = a neolactoside IV(2)-alpha-Fuc-nLc4Cer(d18:1(4E)) + GDP + H(+) [RHEA:48304]
  beta-D-galactosyl-(1->3)-N-acetyl-D-galactosamine + GDP-beta-L-fucose = alpha-L-fucosyl-(1->2)-beta-D-galactosyl-(1->3)-N-acetyl-D-galactosamine + GDP + H(+) [RHEA:62964]
  a beta-D-Gal-(1->3)-beta-D-GlcNAc-(1->3)-beta-D-Gal-(1->4)-beta-D-Glc-(1<->1')-Cer(d18:1(4E)) + GDP-beta-L-fucose = alpha-L-fucosyl-(1->2)- beta-D-galactosyl-(1->3)-N-acetyl-beta-D-glucosaminyl-(1->3)-beta-D-galactosyl-(1->4)-beta-D-glucosyl-(1<->1')-N-acylsphing-4-enine + GDP + H(+) [RHEA:32175]
  a ganglioside GA1 + GDP-beta-L-fucose = a ganglioside Fuc-GA1 + GDP + H(+) [RHEA:48320]
  a beta-D-galactosyl-(1->4)-N-acetyl-beta-D-glucosaminyl derivative + GDP-beta-L-fucose = an alpha-L-Fuc-(1->2)-beta-D-Gal-(1->4)-beta-D-GlcNAc derivative + GDP + H(+) [RHEA:50668]
  a lactoside III(4)-a-Fuc-Lc4Cer + GDP-beta-L-fucose = a lactoside IV(2),III(4)-a-[Fuc]2-Lc4Cer + GDP + H(+) [RHEA:62616]
  Lc4Cer + GDP-beta-L-fucose = alpha-L-fucosyl-(1->2)-beta-D-galactosyl-(1->3)-N-acetyl-beta-D-glucosaminyl-(1->3)-beta-D-galactosyl-(1->4)-beta-D-glucosyl-(1<->1')-ceramide + GDP + H(+) [RHEA:48792]
  a beta-D-galactosyl-(1->3)-N-acetyl-beta-D-glucosaminyl derivative + GDP-beta-L-fucose = an alpha-L-Fuc-(1->2)-beta-D-Gal-(1->3)-beta-D-GlcNAc derivative + GDP + H(+) [RHEA:50664]
  a neolactoside nLc4Cer + GDP-beta-L-fucose = a neolactoside IV(2)-alpha-Fuc-nLc4Cer + GDP + H(+) [RHEA:48800]
  a ganglioside GD1b + GDP-beta-L-fucose = a ganglioside Fuc-GD1b + GDP + H(+) [RHEA:48324]
  a ganglioside GM1 (d18:1(4E)) + GDP-beta-L-fucose = a ganglioside Fuc-GM1 (d18:1(4E)) + GDP + H(+) [RHEA:42040]
  a globoside GalGb4Cer (d18:1(4E)) + GDP-beta-L-fucose = a globoside Globo-H (d18:1(4E)) + GDP + H(+) [RHEA:42044]
Member: type 1 galactoside alpha-(1,2)-fucosyltransferase (EC 2.4.1.69); type 2 galactoside alpha-(1,2)-fucosyltransferase (EC 2.4.1.344). Genes: FUT1 (G1TD50)
  a ganglioside GM1 + GDP-beta-L-fucose = a ganglioside Fuc-GM1 + GDP + H(+) [RHEA:48292]
  a ganglioside GA1 + GDP-beta-L-fucose = a ganglioside Fuc-GA1 + GDP + H(+) [RHEA:48320]
  a neolactoside nLc4Cer(d18:1(4E)) + GDP-beta-L-fucose = a neolactoside IV(2)-alpha-Fuc-nLc4Cer(d18:1(4E)) + GDP + H(+) [RHEA:48304]
  a beta-D-Gal-(1->3)-beta-D-GlcNAc-(1->3)-beta-D-Gal-(1->4)-beta-D-Glc-(1<->1')-Cer(d18:1(4E)) + GDP-beta-L-fucose = alpha-L-fucosyl-(1->2)- beta-D-galactosyl-(1->3)-N-acetyl-beta-D-glucosaminyl-(1->3)-beta-D-galactosyl-(1->4)-beta-D-glucosyl-(1<->1')-N-acylsphing-4-enine + GDP + H(+) [RHEA:32175]
  a beta-D-galactosyl-(1->4)-N-acetyl-beta-D-glucosaminyl derivative + GDP-beta-L-fucose = an alpha-L-Fuc-(1->2)-beta-D-Gal-(1->4)-beta-D-GlcNAc derivative + GDP + H(+) [RHEA:50668]
  beta-D-galactosyl-(1->3)-N-acetyl-D-galactosamine + GDP-beta-L-fucose = alpha-L-fucosyl-(1->2)-beta-D-galactosyl-(1->3)-N-acetyl-D-galactosamine + GDP + H(+) [RHEA:62964]
Member: type 2 galactoside alpha-(1,2)-fucosyltransferase (EC 2.4.1.344); type 1 galactoside alpha-(1,2)-fucosyltransferase (EC 2.4.1.69). Genes: FUT2 (G1TN04)
  a ganglioside GM1 + GDP-beta-L-fucose = a ganglioside Fuc-GM1 + GDP + H(+) [RHEA:48292]
  beta-D-galactosyl-(1->3)-N-acetyl-D-galactosamine + GDP-beta-L-fucose = alpha-L-fucosyl-(1->2)-beta-D-galactosyl-(1->3)-N-acetyl-D-galactosamine + GDP + H(+) [RHEA:62964]
  a beta-D-galactosyl-(1->4)-N-acetyl-beta-D-glucosaminyl derivative + GDP-beta-L-fucose = an alpha-L-Fuc-(1->2)-beta-D-Gal-(1->4)-beta-D-GlcNAc derivative + GDP + H(+) [RHEA:50668]
  a ganglioside GA1 + GDP-beta-L-fucose = a ganglioside Fuc-GA1 + GDP + H(+) [RHEA:48320]
  a neolactoside nLc4Cer(d18:1(4E)) + GDP-beta-L-fucose = a neolactoside IV(2)-alpha-Fuc-nLc4Cer(d18:1(4E)) + GDP + H(+) [RHEA:48304]
  a beta-D-Gal-(1->3)-beta-D-GlcNAc-(1->3)-beta-D-Gal-(1->4)-beta-D-Glc-(1<->1')-Cer(d18:1(4E)) + GDP-beta-L-fucose = alpha-L-fucosyl-(1->2)- beta-D-galactosyl-(1->3)-N-acetyl-beta-D-glucosaminyl-(1->3)-beta-D-galactosyl-(1->4)-beta-D-glucosyl-(1<->1')-N-acylsphing-4-enine + GDP + H(+) [RHEA:32175]
  a ganglioside GD1b + GDP-beta-L-fucose = a ganglioside Fuc-GD1b + GDP + H(+) [RHEA:48324]
  a ganglioside GM1 (d18:1(4E)) + GDP-beta-L-fucose = a ganglioside Fuc-GM1 (d18:1(4E)) + GDP + H(+) [RHEA:42040]
  a beta-D-galactosyl-(1->3)-N-acetyl-beta-D-glucosaminyl derivative + GDP-beta-L-fucose = an alpha-L-Fuc-(1->2)-beta-D-Gal-(1->3)-beta-D-GlcNAc derivative + GDP + H(+) [RHEA:50664]
  Lc4Cer + GDP-beta-L-fucose = alpha-L-fucosyl-(1->2)-beta-D-galactosyl-(1->3)-N-acetyl-beta-D-glucosaminyl-(1->3)-beta-D-galactosyl-(1->4)-beta-D-glucosyl-(1<->1')-ceramide + GDP + H(+) [RHEA:48792]
  a neolactoside nLc4Cer + GDP-beta-L-fucose = a neolactoside IV(2)-alpha-Fuc-nLc4Cer + GDP + H(+) [RHEA:48800]
  a globoside GalGb4Cer (d18:1(4E)) + GDP-beta-L-fucose = a globoside Globo-H (d18:1(4E)) + GDP + H(+) [RHEA:42044]
  a lactoside III(4)-a-Fuc-Lc4Cer + GDP-beta-L-fucose = a lactoside IV(2),III(4)-a-[Fuc]2-Lc4Cer + GDP + H(+) [RHEA:62616]
Member: protein O-GlcNAc transferase (EC 2.4.1.255). Genes: OGT (A0A5F9DHI7)
  L-seryl-[protein] + UDP-N-acetyl-alpha-D-glucosamine = 3-O-(N-acetyl-beta-D-glucosaminyl)-L-seryl-[protein] + UDP + H(+) [RHEA:48904]
  L-threonyl-[protein] + UDP-N-acetyl-alpha-D-glucosamine = 3-O-(N-acetyl-beta-D-glucosaminyl)-L-threonyl-[protein] + UDP + H(+) [RHEA:48908]
Member: polypeptide N-acetylgalactosaminyltransferase (EC 2.4.1.41). Genes: GALNTL6 (G1SEA3), ENSOCUG00000004623.4 (G1SM65), ENSOCUG00000004957.4 (G1SMW5), GALNT14 (G1SPP7), GALNT17 (G1SSD8), GALNT5 (G1SWQ5), ENSOCUG00000011080.4 (G1T0K4), GALNT10 (G1T0L3), ENSOCUG00000015958.4 (G1TAL6), GALNT6 (G1TB00), ENSOCUG00000016221.4 (G1TB61), ENSOCUG00000025111.2 (G1U810), GALNT11 (A0A5F9C630)
  L-threonyl-[protein] + UDP-N-acetyl-alpha-D-galactosamine = a 3-O-[N-acetyl-alpha-D-galactosaminyl]-L-threonyl-[protein] + UDP + H(+) [RHEA:52424]
  L-seryl-[protein] + UDP-N-acetyl-alpha-D-galactosamine = a 3-O-[N-acetyl-alpha-D-galactosaminyl]-L-seryl-[protein] + UDP + H(+) [RHEA:23956]
Member: ditrans,polycis-polyprenyl diphosphate synthase [(2E,6E)-farnesyl diphosphate specific] (EC 2.5.1.87). Genes: ENSOCUG00000011553.3 (G1T1I1)
  n isopentenyl diphosphate + (2E,6E)-farnesyl diphosphate = a di-trans,poly-cis-polyprenyl diphosphate + n diphosphate [RHEA:53008]
Member: D-ribitol-5-phosphate cytidylyltransferase (EC 2.7.7.40). Genes: CRPPA (A0A5F9C418)
  D-ribulose 5-phosphate + CTP + H(+) = CDP-D-ribulose + diphosphate [RHEA:53612]
  D-ribitol 5-phosphate + CTP + H(+) = CDP-L-ribitol + diphosphate [RHEA:12456]
  D-ribose 5-phosphate + CTP + H(+) = CDP-D-ribose + diphosphate [RHEA:53872]
Member: D-ribitol-5-phosphate cytidylyltransferase (EC 2.7.7.40). Genes: CRPPA (G1U4Y8)
  D-ribose 5-phosphate + CTP + H(+) = CDP-D-ribose + diphosphate [RHEA:53872]
  D-ribitol 5-phosphate + CTP + H(+) = CDP-L-ribitol + diphosphate [RHEA:12456]
  D-ribulose 5-phosphate + CTP + H(+) = CDP-D-ribulose + diphosphate [RHEA:53612]
Member. Genes: POMGNT1 (G1SNG3)
  3-O-(alpha-D-mannosyl)-L-threonyl-[protein] + UDP-N-acetyl-alpha-D-glucosamine = 3-O-(N-acetyl-beta-D-glucosaminyl-(1->2)-alpha-D-mannosyl)-L-threonyl-[protein] + UDP + H(+) [RHEA:54128]
Member: 4-galactosyl-N-acetylglucosaminide 3-alpha-L-fucosyltransferase (EC 2.4.1.152). Genes: FUT9 (G1T3C0)
  an N-acetyl-alpha-neuraminyl-(2->3)-beta-D-galactosyl-(1->4)-N-acetyl-beta-D-glucosaminyl derivative + GDP-beta-L-fucose = an alpha-Neu5Ac-(2->3)-beta-D-Gal-(1->4)-[alpha-L-Fuc-(1->3)]-beta-D-GlcNAc derivative + GDP + H(+) [RHEA:56076]
  a beta-D-galactosyl-(1->4)-N-acetyl-beta-D-glucosaminyl derivative + GDP-beta-L-fucose = a beta-D-galactosyl-(1->4)-[alpha-L-fucosyl-(1->3)]-N-acetyl-beta-D-glucosaminyl derivative + GDP + H(+) [RHEA:14257]
  a neolactoside nLc4Cer + GDP-beta-L-fucose = a neolactoside III(3)-alpha-Fuc-nLc4Cer + GDP + H(+) [RHEA:48376]
  an alpha-Neu5Ac-(2->3)-beta-D-Gal-(1->4)-beta-D-GlcNAc-(1->3)-beta-D-Gal-(1->4)-beta-D-GlcNAc derivative + GDP-beta-L-fucose = an alpha-Neu5Ac-(2->3)-beta-D-Gal-(1->4)-beta-D-GlcNAc-(1->3)-beta-D-Gal-(1->4)-[alpha-L-Fuc-(1->3)]-beta-D-GlcNAc derivative + GDP + H(+) [RHEA:68044]
  alpha-N-glycoloylneuraminosyl-(2->3)-beta-D-galactosyl-(1->4)-N-acetyl-beta-D-glucosaminyl-(1->3)-beta-D-galactosyl-(1->4)-N-acetyl-beta-D-glucosaminyl-(1->3)-beta-D-galactosyl-(1->4)-beta-D-glucosyl-(1<->1')-ceramide + GDP-beta-L-fucose = alpha-N-glycoloylneuraminosyl-(2->3)-beta-D-galactosyl-(1->4)-N-acetyl-beta-D-glucosaminyl-(1->3)-beta-D-galactosyl-(1->4)-[alpha-L-fucosyl-(1->3)]-N-acetyl-beta-D-glucosaminyl-(1->3)-beta-D-galactosyl-(1->4)-beta-D-glucosyl-(1<->1')-ceramide + GDP + H(+) [RHEA:48388]
  beta-D-Gal-(1->4)-beta-D-GlcNAc-(1->3)-beta-D-Gal-(1->4)-D-Glc + GDP-beta-L-fucose = beta-D-Gal-(1->4)-[alpha-L-Fuc-(1->3)]-beta-D-GlcNAc-(1->3)-beta-D-Gal-(1->4)-D-Glc + GDP + H(+) [RHEA:77187]
  an alpha-L-Fuc-(1->2)-beta-D-Gal-(1->4)-beta-D-GlcNAc derivative + GDP-beta-L-fucose = an alpha-L-Fuc-(1->2)-beta-D-Gal-(1->4)-[alpha-L-Fuc-(1->3)]-beta-D-GlcNAc derivative + GDP + H(+) [RHEA:77191]
  alpha-D-galactosyl-(1->3)-beta-D-galactosyl-(1->4)-N-acetyl-beta-D-glucosaminyl-(1->3)-beta-D-galactosyl-(1->4)-beta-D-glucosyl-(1<->1')-ceramide + GDP-beta-L-fucose = a neolactoside IV(3)-alpha-Gal,III(3)-alpha-Fuc-nLc4Cer + GDP + H(+) [RHEA:48380]
Member: 4-galactosyl-N-acetylglucosaminide 3-alpha-L-fucosyltransferase (EC 2.4.1.152). Genes: ENSOCUG00000014204.3 (G1TK83)
  an N-acetyl-alpha-neuraminyl-(2->3)-beta-D-galactosyl-(1->4)-N-acetyl-beta-D-glucosaminyl derivative + GDP-beta-L-fucose = an alpha-Neu5Ac-(2->3)-beta-D-Gal-(1->4)-[alpha-L-Fuc-(1->3)]-beta-D-GlcNAc derivative + GDP + H(+) [RHEA:56076]
  a beta-D-galactosyl-(1->4)-N-acetyl-beta-D-glucosaminyl derivative + GDP-beta-L-fucose = a beta-D-galactosyl-(1->4)-[alpha-L-fucosyl-(1->3)]-N-acetyl-beta-D-glucosaminyl derivative + GDP + H(+) [RHEA:14257]
  an alpha-Neu5Ac-(2->3)-beta-D-Gal-(1->4)-beta-D-GlcNAc-(1->3)-beta-D-Gal-(1->4)-beta-D-GlcNAc derivative + GDP-beta-L-fucose = an alpha-Neu5Ac-(2->3)-beta-D-Gal-(1->4)-beta-D-GlcNAc-(1->3)-beta-D-Gal-(1->4)-[alpha-L-Fuc-(1->3)]-beta-D-GlcNAc derivative + GDP + H(+) [RHEA:68044]
  an alpha-Neu5Ac-(2->3)-beta-D-Gal-(1->4)-beta-D-GlcNAc6S derivative + GDP-beta-L-fucose = an alpha-Neu5Ac-(2->3)-beta-D-Gal-(1->4)-[alpha-L-Fuc-(1->3)]-beta-D-GlcNAc6S derivative + GDP + H(+) [RHEA:62004]
Member: EGF-domain serine glucosyltransferase (EC 2.4.1.376); EGF-domain serine xylosyltransferase (EC 2.4.2.63). Genes: POGLUT2 (G1SHJ3), ENSOCUG00000014539.4 (G1T7L7)
  L-seryl-[EGF-like domain protein] + UDP-alpha-D-glucose = 3-O-(beta-D-glucosyl)-L-seryl-[EGF-like domain protein] + UDP + H(+) [RHEA:58116]
  L-seryl-[EGF-like domain protein] + UDP-alpha-D-xylose = 3-O-(beta-D-xylosyl)-L-seryl-[EGF-like domain protein] + UDP + H(+) [RHEA:62016]
Member. Genes: ENSOCUG00000016123.4 (G1TB05), UGGT2 (G1TE39)
  N(4)-(alpha-D-Man-(1->2)-alpha-D-Man-(1->2)-alpha-D-Man-(1->3)-[alpha-D-Man-(1->2)-alpha-D-Man-(1->3)-[alpha-D-Man-(1->2)-alpha-D-Man-(1->6)]-alpha-D-Man-(1->6)]-beta-D-Man-(1->4)-beta-D-GlcNAc-(1->4)-beta-D-GlcNAc)-L-asparaginyl-[protein] (N-glucan mannose isomer 9A1,2,3B1,2,3) + UDP-alpha-D-glucose = N(4)-(alpha-D-Glc-(1->3)-alpha-D-Man-(1->2)-alpha-D-Man-(1->2)-alpha-D-Man-(1->3)-[alpha-D-Man-(1->2)-alpha-D-Man-(1->3)-[alpha-D-Man-(1->2)-alpha-D-Man-(1->6)]-alpha-D-Man-(1->6)]-beta-D-Man-(1->4)-beta-D-GlcNAc-(1->4)-beta-D-GlcNAc)-L-asparaginyl-[protein] + UDP + H(+) [RHEA:61304]
Member: EGF-domain serine xylosyltransferase (EC 2.4.2.63); EGF-domain serine glucosyltransferase (EC 2.4.1.376). Genes: POGLUT2 (A0A5F9D5R0)
  L-seryl-[EGF-like domain protein] + UDP-alpha-D-xylose = 3-O-(beta-D-xylosyl)-L-seryl-[EGF-like domain protein] + UDP + H(+) [RHEA:62016]
  L-seryl-[EGF-like domain protein] + UDP-alpha-D-glucose = 3-O-(beta-D-glucosyl)-L-seryl-[EGF-like domain protein] + UDP + H(+) [RHEA:58116]
Member: peptide-O-fucosyltransferase (EC 2.4.1.221). Genes: KIF3B (G1TVK4), POFUT3 (A0A5F9CQK4)
  L-seryl-[protein] + GDP-beta-L-fucose = 3-O-(alpha-L-fucosyl)-L-seryl-[protein] + GDP + H(+) [RHEA:63644]
  L-threonyl-[protein] + GDP-beta-L-fucose = 3-O-(alpha-L-fucosyl)-L-threonyl-[protein] + GDP + H(+) [RHEA:70491]
Member: peptide-O-fucosyltransferase (EC 2.4.1.221). Genes: POFUT3 (G1SE80), POFUT4 (G1T3K9), ENSOCUG00000014637.4 (G1T7T0)
  L-threonyl-[protein] + GDP-beta-L-fucose = 3-O-(alpha-L-fucosyl)-L-threonyl-[protein] + GDP + H(+) [RHEA:70491]
  L-seryl-[protein] + GDP-beta-L-fucose = 3-O-(alpha-L-fucosyl)-L-seryl-[protein] + GDP + H(+) [RHEA:63644]
Member: polyprenal reductase (EC 1.3.1.94); 3-oxo-5alpha-steroid 4-dehydrogenase (NADP(+)) (EC 1.3.1.22). Genes: ENSOCUG00000028005.2 (G1TGB2)
  a di-trans,poly-cis-dolichal + NADP(+) = a di-trans,poly-cis-polyprenal + NADPH + H(+) [RHEA:80727]
  17beta-hydroxy-5alpha-androstan-3-one + NADP(+) = testosterone + NADPH + H(+) [RHEA:50820]
  a 3-oxo-5alpha-steroid + NADP(+) = a 3-oxo-Delta(4)-steroid + NADPH + H(+) [RHEA:54384]
  androst-4-ene-3,17-dione + NADPH + H(+) = 5alpha-androstan-3,17-dione + NADP(+) [RHEA:50816]
Other members. Genes: MAGT1 (G1SCT9), ENSOCUG00000003212.4 (G1SJ90), ENSOCUG00000004320.4 (G1SLJ6), RPN2 (G1SPR9), POGLUT1 (G1SXB6), ENSOCUG00000009557.3 (G1SXG0), RPN1 (G1T0L9), NDUFC2 (G1T0Z3), GALNT11 (G1T130), ENSOCUG00000013379.4 (G1T5A6), ENSOCUG00000014269.2 (G1T720), ENSOCUG00000015212.4 (G1T8Z4), TMTC2 (G1TEJ9), PPP2R1B (G1TGD9), ENSOCUG00000022260.2 (G1TIB7), ENSOCUG00000001748.4 (G1TRM6), ENSOCUG00000011056.4 (G1TT48), GALNT13 (G1TU10), ENSOCUG00000027798.2 (G1TYN3), SMU1 (G1TZ23), ENSOCUG00000026664.2 (G1U384), ENSOCUG00000021391.2 (G1U4R5), ENSOCUG00000039206.1 (A0A5F9C3N5), ENSOCUG00000035601.1 (A0A5F9C9K4), GALNT5 (A0A5F9CQ35)
